Protein homeostasis > protein repair
Asparagus officinalis, MapMan bin assignment (PLAZA 5.0)

Identifier: 19.5
Parent bin: Protein homeostasis
Child terms with annotated genes: Protein homeostasis > protein repair > protein-L-isoaspartate methyltransferase (2)

Protein homeostasis > protein repair > protein-L-isoaspartate methyltransferase (2):
evm.TU.AsparagusV1_09.1074.V1.1, evm.TU.AsparagusV1_04.605.V1.1
